AGORA2 Clostridium isatidis DSM 15098: Propanoate metabolism
Organism: Clostridium isatidis DSM 15098
4 reactions and 7 genes.

reaction | equation | compartment | EC | gene rule | PMID
Acetoacetyl Coenzyme A:Acetate Coa-Transferase | Acetoacetate + ATP + CoA -> Acetoacetyl-CoA + AMP + Diphosphate | cytosol | 6.2.1.16 | unknown gene and Clostridium_isatidis_DSM_15098__.RAST.CDS.459 | -
2-Oxobutanoate formate lyase | 2-Oxobutanoate + CoA -> Formate + Propanoyl-CoA | cytosol | 2.3.1.54 | Clostridium_isatidis_DSM_15098__.RAST.CDS.1950 or Clostridium_isatidis_DSM_15098__.RAST.CDS.719 or Clostridium_isatidis_DSM_15098__.RAST.CDS.1447 | -
Phosphate acetyltransferase | phosphate + Propanoyl-CoA -> CoA + Propanoyl phosphate | cytosol | 2.3.1.8 | Clostridium_isatidis_DSM_15098__.RAST.CDS.1128 | -
Propionate kinase | ADP + Propanoyl phosphate <-> ATP + Propionate | cytosol | 2.7.2.1 | Clostridium_isatidis_DSM_15098__.RAST.CDS.1127 or Clostridium_isatidis_DSM_15098__.RAST.CDS.872 | -